A KEGG organism pathway
Organism: Capnocytophaga cynodegmi (Prokaryotes > Bacteria > Bacteroidota > Capnocytophaga)
Genes are placed on KEGG's reference pathway by orthology. The organism may not use every step.

## Reaction sequence 1
1. Acetyl-[acyl-carrier protein] + Malonyl-[acyl-carrier protein] => Acetoacetyl-[acp]. Acetyl-[acyl-carrier protein] + Malonyl-[acyl-carrier protein] <=> Acetoacetyl-[acp] + CO2 + Acyl-carrier protein (R04355, EC 2.3.1.179). Catalysed by 3-oxoacyl-[acyl-carrier-protein] synthase II: CGC48_05670, fabF (CGC48_04985).
2. Acetoacetyl-[acp] <=> (3R)-3-Hydroxybutanoyl-[acyl-carrier protein]. (3R)-3-Hydroxybutanoyl-[acyl-carrier protein] + NADP+ <=> Acetoacetyl-[acp] + NADPH + H+ (R04533, EC 1.1.1.100). Catalysed by 3-oxoacyl-[acyl-carrier protein] reductase: fabG (CGC48_01330).
3. (3R)-3-Hydroxybutanoyl-[acyl-carrier protein] <=> But-2-enoyl-[acyl-carrier protein]. (3R)-3-Hydroxybutanoyl-[acyl-carrier protein] <=> But-2-enoyl-[acyl-carrier protein] + H2O (R04428, EC 4.2.1.59). Catalysed by UDP-3-O-[3-hydroxymyristoyl] N-acetylglucosamine deacetylase / 3-hydroxyacyl-[acyl-carrier-protein] dehydratase: CGC48_10470.
4. But-2-enoyl-[acyl-carrier protein] <=> Butyryl-[acp]. Butyryl-[acp] + NAD+ <=> But-2-enoyl-[acyl-carrier protein] + NADH + H+ (R04429, EC 1.3.1.9). Catalysed by enoyl-[acyl-carrier protein] reductase I: CGC48_03745; enoyl-[acyl-carrier protein] reductase II: CGC48_08210. Alternatively: Butyryl-[acp] + NADP+ <=> But-2-enoyl-[acyl-carrier protein] + NADPH + H+ (R04430, EC 1.3.1.10). Catalysed by enoyl-[acyl-carrier protein] reductase I: CGC48_03745.
5. Butyryl-[acp] + Malonyl-[acyl-carrier protein] => 3-Oxohexanoyl-[acp]. Butyryl-[acp] + Malonyl-[acyl-carrier protein] <=> 3-Oxohexanoyl-[acp] + CO2 + Acyl-carrier protein (R04952, EC 2.3.1.179). Catalysed by 3-oxoacyl-[acyl-carrier-protein] synthase II: CGC48_05670, fabF.
6. 3-Oxohexanoyl-[acp] <=> (3R)-3-Hydroxyhexanoyl-[acyl-carrier protein]. (3R)-3-Hydroxyhexanoyl-[acyl-carrier protein] + NADP+ <=> 3-Oxohexanoyl-[acp] + NADPH + H+ (R04953, EC 1.1.1.100). Catalysed by 3-oxoacyl-[acyl-carrier protein] reductase: fabG.
7. (3R)-3-Hydroxyhexanoyl-[acyl-carrier protein] <=> trans-Hex-2-enoyl-[acp]. (3R)-3-Hydroxyhexanoyl-[acyl-carrier protein] <=> trans-Hex-2-enoyl-[acp] + H2O (R04954, EC 4.2.1.59). Catalysed by UDP-3-O-[3-hydroxymyristoyl] N-acetylglucosamine deacetylase / 3-hydroxyacyl-[acyl-carrier-protein] dehydratase: CGC48_10470.
8. trans-Hex-2-enoyl-[acp] <=> Hexanoyl-[acp]. Hexanoyl-[acp] + NAD+ <=> trans-Hex-2-enoyl-[acp] + NADH + H+ (R04955, EC 1.3.1.9). Catalysed by enoyl-[acyl-carrier protein] reductase I: CGC48_03745; enoyl-[acyl-carrier protein] reductase II: CGC48_08210. Alternatively: Hexanoyl-[acp] + NADP+ <=> trans-Hex-2-enoyl-[acp] + NADPH + H+ (R04956, EC 1.3.1.10). Catalysed by enoyl-[acyl-carrier protein] reductase I: CGC48_03745.
9. Hexanoyl-[acp] + Malonyl-[acyl-carrier protein] => 3-Oxooctanoyl-[acp]. Hexanoyl-[acp] + Malonyl-[acyl-carrier protein] <=> 3-Oxooctanoyl-[acp] + CO2 + Acyl-carrier protein (R04957, EC 2.3.1.179). Catalysed by 3-oxoacyl-[acyl-carrier-protein] synthase II: CGC48_05670, fabF.
10. 3-Oxooctanoyl-[acp] <=> (3R)-3-Hydroxyoctanoyl-[acyl-carrier protein]. (3R)-3-Hydroxyoctanoyl-[acyl-carrier protein] + NADP+ <=> 3-Oxooctanoyl-[acp] + NADPH + H+ (R04536, EC 1.1.1.100). Catalysed by 3-oxoacyl-[acyl-carrier protein] reductase: fabG.
11. (3R)-3-Hydroxyoctanoyl-[acyl-carrier protein] <=> trans-Oct-2-enoyl-[acp]. (3R)-3-Hydroxyoctanoyl-[acyl-carrier protein] <=> trans-Oct-2-enoyl-[acp] + H2O (R04537, EC 4.2.1.59). Catalysed by UDP-3-O-[3-hydroxymyristoyl] N-acetylglucosamine deacetylase / 3-hydroxyacyl-[acyl-carrier-protein] dehydratase: CGC48_10470.
12. trans-Oct-2-enoyl-[acp] <=> Octanoyl-[acp]. Octanoyl-[acp] + NAD+ <=> trans-Oct-2-enoyl-[acp] + NADH + H+ (R04958, EC 1.3.1.9). Catalysed by enoyl-[acyl-carrier protein] reductase I: CGC48_03745; enoyl-[acyl-carrier protein] reductase II: CGC48_08210. Alternatively: Octanoyl-[acp] + NADP+ <=> trans-Oct-2-enoyl-[acp] + NADPH + H+ (R04959, EC 1.3.1.10). Catalysed by enoyl-[acyl-carrier protein] reductase I: CGC48_03745.
13. Octanoyl-[acp] + Malonyl-[acyl-carrier protein] => 3-Oxodecanoyl-[acp]. Octanoyl-[acp] + Malonyl-[acyl-carrier protein] <=> 3-Oxodecanoyl-[acp] + CO2 + Acyl-carrier protein (R04960, EC 2.3.1.179). Catalysed by 3-oxoacyl-[acyl-carrier-protein] synthase II: CGC48_05670, fabF.
14. 3-Oxodecanoyl-[acp] <=> (3R)-3-Hydroxydecanoyl-[acyl-carrier protein]. (3R)-3-Hydroxydecanoyl-[acyl-carrier protein] + NADP+ <=> 3-Oxodecanoyl-[acp] + NADPH (R04534, EC 1.1.1.100). Catalysed by 3-oxoacyl-[acyl-carrier protein] reductase: fabG.
15. (3R)-3-Hydroxydecanoyl-[acyl-carrier protein] <=> trans-Dec-2-enoyl-[acp]. (3R)-3-Hydroxydecanoyl-[acyl-carrier protein] <=> trans-Dec-2-enoyl-[acp] + H2O (R04535, EC 4.2.1.59). Catalysed by UDP-3-O-[3-hydroxymyristoyl] N-acetylglucosamine deacetylase / 3-hydroxyacyl-[acyl-carrier-protein] dehydratase: CGC48_10470.
16. trans-Dec-2-enoyl-[acp] <=> Decanoyl-[acp]. Decanoyl-[acp] + NAD+ <=> trans-Dec-2-enoyl-[acp] + NADH + H+ (R04961, EC 1.3.1.9). Catalysed by enoyl-[acyl-carrier protein] reductase I: CGC48_03745; enoyl-[acyl-carrier protein] reductase II: CGC48_08210. Alternatively: Decanoyl-[acp] + NADP+ <=> trans-Dec-2-enoyl-[acp] + NADPH + H+ (R04962, EC 1.3.1.10). Catalysed by enoyl-[acyl-carrier protein] reductase I: CGC48_03745.
17. Decanoyl-[acp] + Malonyl-[acyl-carrier protein] => 3-Oxododecanoyl-[acp]. Decanoyl-[acp] + Malonyl-[acyl-carrier protein] <=> 3-Oxododecanoyl-[acp] + CO2 + Acyl-carrier protein (R04963, EC 2.3.1.179). Catalysed by 3-oxoacyl-[acyl-carrier-protein] synthase II: CGC48_05670, fabF.
18. 3-Oxododecanoyl-[acp] <=> (3R)-3-Hydroxydodecanoyl-[acyl-carrier protein]. (3R)-3-Hydroxydodecanoyl-[acyl-carrier protein] + NADP+ <=> 3-Oxododecanoyl-[acp] + NADPH + H+ (R04964, EC 1.1.1.100). Catalysed by 3-oxoacyl-[acyl-carrier protein] reductase: fabG.
19. (3R)-3-Hydroxydodecanoyl-[acyl-carrier protein] <=> trans-Dodec-2-enoyl-[acp]. (3R)-3-Hydroxydodecanoyl-[acyl-carrier protein] <=> trans-Dodec-2-enoyl-[acp] + H2O (R04965, EC 4.2.1.59). Catalysed by UDP-3-O-[3-hydroxymyristoyl] N-acetylglucosamine deacetylase / 3-hydroxyacyl-[acyl-carrier-protein] dehydratase: CGC48_10470.
20. trans-Dodec-2-enoyl-[acp] <=> Dodecanoyl-[acyl-carrier protein]. Dodecanoyl-[acyl-carrier protein] + NAD+ <=> trans-Dodec-2-enoyl-[acp] + NADH + H+ (R04724, EC 1.3.1.9). Catalysed by enoyl-[acyl-carrier protein] reductase I: CGC48_03745; enoyl-[acyl-carrier protein] reductase II: CGC48_08210. Alternatively: Dodecanoyl-[acyl-carrier protein] + NADP+ <=> trans-Dodec-2-enoyl-[acp] + NADPH + H+ (R04725, EC 1.3.1.10). Catalysed by enoyl-[acyl-carrier protein] reductase I: CGC48_03745.
21. Dodecanoyl-[acyl-carrier protein] + Malonyl-[acyl-carrier protein] => 3-Oxotetradecanoyl-[acp]. Dodecanoyl-[acyl-carrier protein] + Malonyl-[acyl-carrier protein] <=> 3-Oxotetradecanoyl-[acp] + CO2 + Acyl-carrier protein (R04726, EC 2.3.1.179). Catalysed by 3-oxoacyl-[acyl-carrier-protein] synthase II: CGC48_05670, fabF.
22. 3-Oxotetradecanoyl-[acp] <=> (3R)-3-Hydroxytetradecanoyl-[acyl-carrier protein]. (3R)-3-Hydroxytetradecanoyl-[acyl-carrier protein] + NADP+ <=> 3-Oxotetradecanoyl-[acp] + NADPH + H+ (R04566, EC 1.1.1.100). Catalysed by 3-oxoacyl-[acyl-carrier protein] reductase: fabG.
23. (3R)-3-Hydroxytetradecanoyl-[acyl-carrier protein] <=> trans-Tetradec-2-enoyl-[acp]. (3R)-3-Hydroxytetradecanoyl-[acyl-carrier protein] <=> trans-Tetradec-2-enoyl-[acp] + H2O (R04568, EC 4.2.1.59). Catalysed by UDP-3-O-[3-hydroxymyristoyl] N-acetylglucosamine deacetylase / 3-hydroxyacyl-[acyl-carrier-protein] dehydratase: CGC48_10470.
24. trans-Tetradec-2-enoyl-[acp] <=> Tetradecanoyl-[acp]. Tetradecanoyl-[acp] + NAD+ <=> trans-Tetradec-2-enoyl-[acp] + NADH + H+ (R04966, EC 1.3.1.9). Catalysed by enoyl-[acyl-carrier protein] reductase I: CGC48_03745; enoyl-[acyl-carrier protein] reductase II: CGC48_08210. Alternatively: Tetradecanoyl-[acp] + NADP+ <=> trans-Tetradec-2-enoyl-[acp] + NADPH + H+ (R04967, EC 1.3.1.10). Catalysed by enoyl-[acyl-carrier protein] reductase I: CGC48_03745.
25. Tetradecanoyl-[acp] + Malonyl-[acyl-carrier protein] => 3-Oxohexadecanoyl-[acp]. Tetradecanoyl-[acp] + Malonyl-[acyl-carrier protein] <=> 3-Oxohexadecanoyl-[acp] + CO2 + Acyl-carrier protein (R04968, EC 2.3.1.179). Catalysed by 3-oxoacyl-[acyl-carrier-protein] synthase II: CGC48_05670, fabF.
26. 3-Oxohexadecanoyl-[acp] <=> (3R)-3-Hydroxypalmitoyl-[acyl-carrier protein]. (3R)-3-Hydroxypalmitoyl-[acyl-carrier protein] + NADP+ <=> 3-Oxohexadecanoyl-[acp] + NADPH + H+ (R04543, EC 1.1.1.100). Catalysed by 3-oxoacyl-[acyl-carrier protein] reductase: fabG.
27. (3R)-3-Hydroxypalmitoyl-[acyl-carrier protein] <=> trans-Hexadec-2-enoyl-[acp]. (3R)-3-Hydroxypalmitoyl-[acyl-carrier protein] <=> trans-Hexadec-2-enoyl-[acp] + H2O (R04544, EC 4.2.1.59). Catalysed by UDP-3-O-[3-hydroxymyristoyl] N-acetylglucosamine deacetylase / 3-hydroxyacyl-[acyl-carrier-protein] dehydratase: CGC48_10470.
28. trans-Hexadec-2-enoyl-[acp] <=> Hexadecanoyl-[acp]. Hexadecanoyl-[acp] + NAD+ <=> trans-Hexadec-2-enoyl-[acp] + NADH + H+ (R04969, EC 1.3.1.9). Catalysed by enoyl-[acyl-carrier protein] reductase I: CGC48_03745; enoyl-[acyl-carrier protein] reductase II: CGC48_08210. Alternatively: Hexadecanoyl-[acp] + NADP+ <=> trans-Hexadec-2-enoyl-[acp] + NADPH + H+ (R04970, EC 1.3.1.10). Catalysed by enoyl-[acyl-carrier protein] reductase I: CGC48_03745.

## Reaction sequence 2 (genes listed for only part of it)
1. Acetyl-CoA <=> Malonyl-CoA. ATP + Acetyl-CoA + HCO3- <=> ADP + Orthophosphate + Malonyl-CoA (R00742, EC 6.4.1.2). Catalysed by acetyl-CoA carboxylase, biotin carboxylase subunit: accC (CGC48_01695); acetyl-CoA carboxylase carboxyl transferase subunit alpha: CGC48_04700; acetyl-CoA carboxylase carboxyl transferase subunit beta: CGC48_07485; acetyl-CoA carboxylase biotin carboxyl carrier protein: accB (CGC48_01700).
2. Malonyl-CoA => Malonyl-[acyl-carrier protein]. Malonyl-CoA + Acyl-carrier protein <=> CoA + Malonyl-[acyl-carrier protein] (R01626, EC 2.3.1.39). Catalysed by [acyl-carrier-protein] S-malonyltransferase: fabD (CGC48_10035).
3. From the substrate of step 1: Acetyl-CoA => Acetyl-[acyl-carrier protein]. Reaction R01624. No gene is listed for this step.
4. Acetyl-[acyl-carrier protein] + Malonyl-[acyl-carrier protein] => Acetoacetyl-[acp]. Reaction R04355 (CGC48_05670, fabF), as in step 1 of reaction sequence 1.
- Alternative to steps 3-4: Acetyl-CoA + Malonyl-[acyl-carrier protein] => Acetoacetyl-[acp]. Acetyl-CoA + Malonyl-[acyl-carrier protein] <=> Acetoacetyl-[acp] + CoA + CO2 (R10707, EC 2.3.1.180). Catalysed by 3-oxoacyl-[acyl-carrier-protein] synthase III: CGC48_01705, CGC48_03215.

## Further reactions
- Hexadecanoic acid => Palmitoyl-CoA. ATP + Hexadecanoic acid + CoA <=> AMP + Palmitoyl-CoA + Diphosphate (R01280, EC 6.2.1.3). Catalysed by long-chain-fatty-acid---CoA ligase: CGC48_01035, CGC48_10860.
- Acyl-[acyl-carrier protein] + Malonyl-[acyl-carrier protein] => 3-Oxoacyl-[acyl-carrier protein]. Acyl-[acyl-carrier protein] + Malonyl-[acyl-carrier protein] <=> 3-Oxoacyl-[acyl-carrier protein] + CO2 + Acyl-carrier protein (R02768, EC 2.3.1.179). Catalysed by 3-oxoacyl-[acyl-carrier-protein] synthase II: CGC48_05670, fabF.
- 3-Oxoacyl-[acyl-carrier protein] <=> (3R)-3-Hydroxyacyl-[acyl-carrier protein]. (3R)-3-Hydroxyacyl-[acyl-carrier protein] + NADP+ <=> 3-Oxoacyl-[acyl-carrier protein] + NADPH + H+ (R02767, EC 1.1.1.100). Catalysed by 3-oxoacyl-[acyl-carrier protein] reductase: fabG.
- (3R)-3-Hydroxyacyl-[acyl-carrier protein] <=> trans-2,3-Dehydroacyl-[acyl-carrier protein]. (3R)-3-Hydroxyacyl-[acyl-carrier protein] <=> trans-2,3-Dehydroacyl-[acyl-carrier protein] + H2O (R10208, EC 4.2.1.59). Catalysed by UDP-3-O-[3-hydroxymyristoyl] N-acetylglucosamine deacetylase / 3-hydroxyacyl-[acyl-carrier-protein] dehydratase: CGC48_10470.
- trans-2,3-Dehydroacyl-[acyl-carrier protein] <=> Acyl-[acyl-carrier protein]. Acyl-[acyl-carrier protein] + NAD+ <=> trans-2,3-Dehydroacyl-[acyl-carrier protein] + NADH + H+ (R01403, EC 1.3.1.9). Catalysed by enoyl-[acyl-carrier protein] reductase I: CGC48_03745; enoyl-[acyl-carrier protein] reductase II: CGC48_08210.
- trans-2,3-Dehydroacyl-[acyl-carrier protein] <=> Acyl-[acyl-carrier protein]. Acyl-[acyl-carrier protein] + NADP+ <=> trans-2,3-Dehydroacyl-[acyl-carrier protein] + NADPH + H+ (R01404, EC 1.3.1.10). Catalysed by enoyl-[acyl-carrier protein] reductase I: CGC48_03745.
- Hexadecanoyl-[acp] + Malonyl-[acyl-carrier protein] => 3-Oxostearoyl-[acp]. Hexadecanoyl-[acp] + Malonyl-[acyl-carrier protein] <=> 3-Oxostearoyl-[acp] + Acyl-carrier protein + CO2 (R07762, EC 2.3.1.179). Catalysed by 3-oxoacyl-[acyl-carrier-protein] synthase II: CGC48_05670, fabF.
- 3-Oxostearoyl-[acp] <=> (3R)-3-Hydroxyoctadecanoyl-[acyl-carrier protein]. 3-Oxostearoyl-[acp] + NADPH + H+ <=> (3R)-3-Hydroxyoctadecanoyl-[acyl-carrier protein] + NADP+ (R07763, EC 1.1.1.100). Catalysed by 3-oxoacyl-[acyl-carrier protein] reductase: fabG.
- (2E)-Octadecenoyl-[acp] <=> Octadecanoyl-[acyl-carrier protein]. (2E)-Octadecenoyl-[acp] + NADH + H+ <=> Octadecanoyl-[acyl-carrier protein] + NAD+ (R07765, EC 1.3.1.9). Catalysed by enoyl-[acyl-carrier protein] reductase I: CGC48_03745; enoyl-[acyl-carrier protein] reductase II: CGC48_08210.
- Long-chain fatty acid => Long-chain acyl-CoA. ATP + Long-chain fatty acid + CoA <=> AMP + Diphosphate + Long-chain acyl-CoA (R00390, EC 6.2.1.3). Catalysed by long-chain-fatty-acid---CoA ligase: CGC48_01035, CGC48_10860.

## Compounds on the reference map, across all species
Acetyl-CoA; Malonyl-CoA; Palmitoyl-CoA; Acyl-[acyl-carrier protein]; Acyl-carrier protein; Hexadecanoic acid; Malonate; Long-chain fatty acid; 3-Oxoacyl-[acyl-carrier protein]; trans-2,3-Dehydroacyl-[acyl-carrier protein]; (9Z)-Octadecenoic acid; Oleoyl-[acyl-carrier protein]; Malonyl-[acyl-carrier protein]; (3R)-3-Hydroxyacyl-[acyl-carrier protein]; Octadecanoic acid; Decanoic acid; Dodecanoic acid; Long-chain acyl-CoA; Acetyl-[acyl-carrier protein]; Octadecanoyl-[acyl-carrier protein]; cis-Dec-3-enoyl-[acp]; But-2-enoyl-[acyl-carrier protein]; (3R)-3-Hydroxybutanoyl-[acyl-carrier protein]; (3R)-3-Hydroxydecanoyl-[acyl-carrier protein]; (3R)-3-Hydroxyoctanoyl-[acyl-carrier protein]; (3R)-3-Hydroxypalmitoyl-[acyl-carrier protein]; (3R)-3-Hydroxytetradecanoyl-[acyl-carrier protein]; Dodecanoyl-[acyl-carrier protein]; Acetoacetyl-[acp]; Butyryl-[acp]; 3-Oxohexanoyl-[acp]; (3R)-3-Hydroxyhexanoyl-[acyl-carrier protein]; trans-Hex-2-enoyl-[acp]; Hexanoyl-[acp]; 3-Oxooctanoyl-[acp]; trans-Oct-2-enoyl-[acp]; Octanoyl-[acp]; 3-Oxodecanoyl-[acp]; trans-Dec-2-enoyl-[acp]; Decanoyl-[acp]; 3-Oxododecanoyl-[acp]; (3R)-3-Hydroxydodecanoyl-[acyl-carrier protein]; trans-Dodec-2-enoyl-[acp]; 3-Oxotetradecanoyl-[acp]; trans-Tetradec-2-enoyl-[acp]; Tetradecanoyl-[acp]; 3-Oxohexadecanoyl-[acp]; trans-Hexadec-2-enoyl-[acp]; Hexadecanoyl-[acp]; Octanoic acid; Tetradecanoic acid; (9Z)-Hexadecenoic acid; 3-Oxostearoyl-[acp]; (3R)-3-Hydroxyoctadecanoyl-[acyl-carrier protein]; (2E)-Octadecenoyl-[acp]; Hexadecenoyl-[acyl-carrier protein]; Long-chain acyl-[acyl-carrier protein]; n-7 Unsaturated acyl-[acyl-carrier protein]

Name of this pathway: Fatty acid biosynthesis - Capnocytophaga cynodegmi
KEGG pathway ccyn00061
Class: Metabolism > Lipid metabolism

## Modules complete in this genome
- beta-Oxidation, acyl-CoA synthesis (M00086)
- Fatty acid biosynthesis, initiation (M00082)
- Fatty acid biosynthesis, elongation (M00083)

## Related pathways
- Citrate cycle (TCA cycle); Fatty acid degradation; beta-Alanine metabolism; Glycerolipid metabolism; Glycerophospholipid metabolism; Pyruvate metabolism; Lipoic acid metabolism
